Regulon: Medtr8g066260 targets
Species: Medicago truncatula
Database: PlantRegMap
Method: promoter scan with the factor's binding motif, no further support

Genes with the motif in their promoter (986):
Medtr0002s1250, Medtr0009s0330, Medtr0010s0310, Medtr0011s0320, Medtr0011s0330, Medtr0020s0120, Medtr0021s0130, Medtr0021s0140, Medtr0028s0290, Medtr0030s0030, Medtr0031s0130, Medtr0035s0050, Medtr0036s0020, Medtr0037s0160, Medtr0043s0080, Medtr0046s0060, Medtr0052s0020, Medtr0052s0030, Medtr0055s0060, Medtr0059s0080, Medtr0073s0020, Medtr0087s0030, Medtr0105s0040, Medtr0115s0020, Medtr0133s0020,
Medtr0133s0030, Medtr0134s0060, Medtr0155s0010, Medtr0155s0050, Medtr0180s0050, Medtr0211s0080, Medtr0220s0090, Medtr0240s0070, Medtr0268s0050, Medtr0271s0020, Medtr0280s0030, Medtr0302s0030, Medtr0373s0030, Medtr0397s0010, Medtr0398s0030, Medtr0408s0030, Medtr0433s0040, Medtr0482s0010, Medtr0549s0030, Medtr0558s0030, Medtr0654s0010, Medtr0674s0020, Medtr0683s0010, Medtr0864s0020, Medtr1189s0020,
Medtr1462s0010, Medtr1761s0010, Medtr1880s0010, Medtr1g007170, Medtr1g007430, Medtr1g008160, Medtr1g011670, Medtr1g012470, Medtr1g014280, Medtr1g014610, Medtr1g015240, Medtr1g015860, Medtr1g016740, Medtr1g016760, Medtr1g016980, Medtr1g018320, Medtr1g019230, Medtr1g019750, Medtr1g021990, Medtr1g023340, Medtr1g023820, Medtr1g024015, Medtr1g025190, Medtr1g028490, Medtr1g029030,
Medtr1g030060, Medtr1g030660, Medtr1g031080, Medtr1g032190, Medtr1g033850, Medtr1g034010, Medtr1g035190, Medtr1g035220, Medtr1g035690, Medtr1g037150, Medtr1g040525, Medtr1g040555, Medtr1g041135, Medtr1g042780, Medtr1g042790, Medtr1g043350, Medtr1g043410, Medtr1g046820, Medtr1g047250, Medtr1g047740, Medtr1g047960, Medtr1g048340, Medtr1g048990, Medtr1g049270, Medtr1g051840,
Medtr1g052345, Medtr1g052525, Medtr1g053050, Medtr1g053075, Medtr1g054195, Medtr1g054585, Medtr1g054650, Medtr1g054660, Medtr1g057360, Medtr1g057450, Medtr1g058050, Medtr1g058390, Medtr1g060190, Medtr1g060660, Medtr1g060670, Medtr1g060820, Medtr1g061530, Medtr1g063350, Medtr1g067260, Medtr1g067650, Medtr1g068945, Medtr1g069130, Medtr1g069660, Medtr1g070020, Medtr1g070035,
Medtr1g070135, Medtr1g070220, Medtr1g070525, Medtr1g072330, Medtr1g073760, Medtr1g074120, Medtr1g074260, Medtr1g074410, Medtr1g076110, Medtr1g076700, Medtr1g076730, Medtr1g078290, Medtr1g079265, Medtr1g081840, Medtr1g082390, Medtr1g082400, Medtr1g083440, Medtr1g083780, Medtr1g085355, Medtr1g085510, Medtr1g086190, Medtr1g087120, Medtr1g087240, Medtr1g088230, Medtr1g088375,
Medtr1g088660, Medtr1g090140, Medtr1g090700, Medtr1g090723, Medtr1g092630, Medtr1g093720, Medtr1g094810, Medtr1g095130, Medtr1g097450, Medtr1g099560, Medtr1g100820, Medtr1g101630, Medtr1g103160, Medtr1g104650, Medtr1g105535, Medtr1g105560, Medtr1g107385, Medtr1g108820, Medtr1g110950, Medtr1g111160, Medtr1g115485, Medtr1g115535, Medtr1g115790, Medtr1g116660, Medtr1g116980,
Medtr1g484930, Medtr1g492940, Medtr1g492950, Medtr2g005130, Medtr2g006000, Medtr2g007540, Medtr2g008330, Medtr2g010010, Medtr2g010580, Medtr2g011470, Medtr2g011600, Medtr2g013140, Medtr2g013330, Medtr2g014380, Medtr2g014650, Medtr2g015210, Medtr2g016010, Medtr2g017590, Medtr2g018420, Medtr2g018530, Medtr2g019270, Medtr2g020020, Medtr2g020150, Medtr2g020540, Medtr2g023070,
Medtr2g023390, Medtr2g023560, Medtr2g023800, Medtr2g027010, Medtr2g027490, Medtr2g028040, Medtr2g030220, Medtr2g030570, Medtr2g031600, Medtr2g031910, Medtr2g033590, Medtr2g033720, Medtr2g033740, Medtr2g033980, Medtr2g034030, Medtr2g034600, Medtr2g035250, Medtr2g035480, Medtr2g039830, Medtr2g039920, Medtr2g042640, Medtr2g042650, Medtr2g045540, Medtr2g045660, Medtr2g045700,
Medtr2g054250, Medtr2g054640, Medtr2g055690, Medtr2g058623, Medtr2g058840, Medtr2g061620, Medtr2g062370, Medtr2g062810, Medtr2g062840, Medtr2g064760, Medtr2g066205, Medtr2g067910, Medtr2g072260, Medtr2g072660, Medtr2g075940, Medtr2g076875, Medtr2g077020, Medtr2g079340, Medtr2g079360, Medtr2g081960, Medtr2g083430, Medtr2g083870, Medtr2g084360, Medtr2g084455, Medtr2g087270,
Medtr2g088955, Medtr2g089005, Medtr2g089360, Medtr2g089960, Medtr2g089985, Medtr2g090465, Medtr2g090580, Medtr2g090740, Medtr2g090975, Medtr2g091100, Medtr2g091105, Medtr2g091155, Medtr2g091315, Medtr2g091365, Medtr2g093200, Medtr2g093510, Medtr2g094000, Medtr2g094420, Medtr2g097580, Medtr2g099990, Medtr2g100220, Medtr2g104465, Medtr2g104940, Medtr2g104950, Medtr2g435360,
Medtr2g438380, Medtr2g450060, Medtr2g450410, Medtr2g461470, Medtr2g461580, Medtr2g461670, Medtr2g461950, Medtr3g006610, Medtr3g007490, Medtr3g009270, Medtr3g009540, Medtr3g010900, Medtr3g010920, Medtr3g011570, Medtr3g011840, Medtr3g012070, Medtr3g015130, Medtr3g017495, Medtr3g017620, Medtr3g019220, Medtr3g020230, Medtr3g023120, Medtr3g024300, Medtr3g025405, Medtr3g028060,
Medtr3g030310, Medtr3g030860, Medtr3g034660, Medtr3g035040, Medtr3g037500, Medtr3g040080, Medtr3g046370, Medtr3g046837, Medtr3g047580, Medtr3g048590, Medtr3g050030, Medtr3g051190, Medtr3g051390, Medtr3g052210, Medtr3g058250, Medtr3g058430, Medtr3g058520, Medtr3g060970, Medtr3g062020, Medtr3g064560, Medtr3g064610, Medtr3g064740, Medtr3g067515, Medtr3g067645, Medtr3g067720,
Medtr3g067880, Medtr3g068060, Medtr3g068085, Medtr3g068130, Medtr3g069560, Medtr3g069620, Medtr3g069870, Medtr3g070770, Medtr3g072190, Medtr3g072200, Medtr3g073450, Medtr3g073940, Medtr3g074180, Medtr3g079640, Medtr3g079810, Medtr3g080020, Medtr3g080830, Medtr3g080990, Medtr3g081500, Medtr3g082140, Medtr3g082190, Medtr3g082270, Medtr3g082920, Medtr3g083820, Medtr3g084910,
Medtr3g086070, Medtr3g086440, Medtr3g086580, Medtr3g087250, Medtr3g087320, Medtr3g089035, Medtr3g093030, Medtr3g094080, Medtr3g094780, Medtr3g096640, Medtr3g096770, Medtr3g098790, Medtr3g098990, Medtr3g099170, Medtr3g099990, Medtr3g101010, Medtr3g101050, Medtr3g101240, Medtr3g101600, Medtr3g101650, Medtr3g103310, Medtr3g103360, Medtr3g104000, Medtr3g104070, Medtr3g104120,
Medtr3g104670, Medtr3g105000, Medtr3g106285, Medtr3g106775, Medtr3g106860, Medtr3g106920, Medtr3g107600, Medtr3g107740, Medtr3g108520, Medtr3g108650, Medtr3g108960, Medtr3g109975, Medtr3g110022, Medtr3g110690, Medtr3g112430, Medtr3g113770, Medtr3g113820, Medtr3g113910, Medtr3g113930, Medtr3g114060, Medtr3g114180, Medtr3g114190, Medtr3g114970, Medtr3g117500, Medtr3g435250,
Medtr3g438060, Medtr3g448920, Medtr3g449600, Medtr3g449780, Medtr3g452760, Medtr3g452870, Medtr3g452880, Medtr3g460810, Medtr3g466000, Medtr3g466420, Medtr3g466590, Medtr3g466820, Medtr3g467490, Medtr3g467670, Medtr4g005220, Medtr4g005260, Medtr4g006220, Medtr4g008000, Medtr4g008030, Medtr4g008650, Medtr4g008660, Medtr4g010650, Medtr4g011740, Medtr4g013385, Medtr4g014370,
Medtr4g014480, Medtr4g015060, Medtr4g015570, Medtr4g017680, Medtr4g018820, Medtr4g018940, Medtr4g019000, Medtr4g019940, Medtr4g021265, Medtr4g021825, Medtr4g022350, Medtr4g023900, Medtr4g024680, Medtr4g024710, Medtr4g024890, Medtr4g024920, Medtr4g025420, Medtr4g025590, Medtr4g031410, Medtr4g031670, Medtr4g031755, Medtr4g031785, Medtr4g035030, Medtr4g035250, Medtr4g035353,
Medtr4g036095, Medtr4g036170, Medtr4g036790, Medtr4g037245, Medtr4g037255, Medtr4g039400, Medtr4g044357, Medtr4g044463, Medtr4g044663, Medtr4g045743, Medtr4g046720, Medtr4g051460, Medtr4g052530, Medtr4g052650, Medtr4g054903, Medtr4g056430, Medtr4g056980, Medtr4g058730, Medtr4g062330, Medtr4g062340, Medtr4g062510, Medtr4g063560, Medtr4g064560, Medtr4g065750, Medtr4g065800,
Medtr4g066640, Medtr4g068930, Medtr4g068950, Medtr4g071540, Medtr4g072370, Medtr4g073015, Medtr4g073560, Medtr4g073800, Medtr4g075540, Medtr4g077240, Medtr4g077570, Medtr4g077620, Medtr4g078120, Medtr4g079750, Medtr4g081170, Medtr4g081530, Medtr4g084780, Medtr4g087080, Medtr4g088980, Medtr4g090580, Medtr4g092320, Medtr4g093080, Medtr4g093980, Medtr4g094100, Medtr4g094258,
Medtr4g094985, Medtr4g098825, Medtr4g100750, Medtr4g100870, Medtr4g103835, Medtr4g104680, Medtr4g104700, Medtr4g105430, Medtr4g105540, Medtr4g106990, Medtr4g107120, Medtr4g107730, Medtr4g108010, Medtr4g110130, Medtr4g111720, Medtr4g113530, Medtr4g113990, Medtr4g117400, Medtr4g118470, Medtr4g118830, Medtr4g118885, Medtr4g119010, Medtr4g119190, Medtr4g119195, Medtr4g119770,
Medtr4g119960, Medtr4g120990, Medtr4g121020, Medtr4g122660, Medtr4g123547, Medtr4g124400, Medtr4g124655, Medtr4g125630, Medtr4g126910, Medtr4g127790, Medtr4g127810, Medtr4g128130, Medtr4g129940, Medtr4g130210, Medtr4g130510, Medtr4g130620, Medtr4g130917, Medtr4g131710, Medtr4g131760, Medtr4g132255, Medtr4g133932, Medtr4g134110, Medtr4g134390, Medtr4g459430, Medtr5g005560,
Medtr5g005645, Medtr5g005820, Medtr5g005860, Medtr5g006000, Medtr5g006360, Medtr5g007120, Medtr5g007130, Medtr5g007240, Medtr5g007670, Medtr5g008670, Medtr5g009590, Medtr5g009780, Medtr5g010380, Medtr5g012750, Medtr5g013520, Medtr5g016900, Medtr5g018370, Medtr5g018590, Medtr5g019300, Medtr5g019350, Medtr5g019390, Medtr5g019790, Medtr5g019900, Medtr5g022020, Medtr5g022780,
Medtr5g023040, Medtr5g024360, Medtr5g024973, Medtr5g025690, Medtr5g026550, Medtr5g028630, Medtr5g029315, Medtr5g029535, Medtr5g029700, Medtr5g029800, Medtr5g031030, Medtr5g031380, Medtr5g033170, Medtr5g034160, Medtr5g034530, Medtr5g034810, Medtr5g035200, Medtr5g035540, Medtr5g035665, Medtr5g037050, Medtr5g037100, Medtr5g037810, Medtr5g037840, Medtr5g039730, Medtr5g039880,
Medtr5g042200, Medtr5g043835, Medtr5g045140, Medtr5g045720, Medtr5g048160, Medtr5g049650, Medtr5g053930, Medtr5g053935, Medtr5g053950, Medtr5g061420, Medtr5g061450, Medtr5g061880, Medtr5g062370, Medtr5g062510, Medtr5g064590, Medtr5g067240, Medtr5g067450, Medtr5g067940, Medtr5g068870, Medtr5g069465, Medtr5g069580, Medtr5g069590, Medtr5g070360, Medtr5g070390, Medtr5g070860,
Medtr5g071320, Medtr5g072600, Medtr5g073200, Medtr5g073470, Medtr5g073610, Medtr5g073650, Medtr5g073810, Medtr5g074370, Medtr5g074560, Medtr5g074860, Medtr5g076280, Medtr5g076980, Medtr5g077130, Medtr5g077370, Medtr5g078040, Medtr5g079130, Medtr5g080050, Medtr5g080460, Medtr5g081070, Medtr5g082740, Medtr5g083690, Medtr5g084810, Medtr5g084930, Medtr5g085480, Medtr5g085490,
Medtr5g085970, Medtr5g086310, Medtr5g086620, Medtr5g087340, Medtr5g088150, Medtr5g088610, Medtr5g089915, Medtr5g090880, Medtr5g091430, Medtr5g092250, Medtr5g092350, Medtr5g092390, Medtr5g092620, Medtr5g093010, Medtr5g093230, Medtr5g094430, Medtr5g095880, Medtr5g096260, Medtr5g096490, Medtr5g096970, Medtr5g097360, Medtr5g430510, Medtr5g488210, Medtr6g004240, Medtr6g004610,
Medtr6g005030, Medtr6g006375, Medtr6g006810, Medtr6g007737, Medtr6g007783, Medtr6g012690, Medtr6g012870, Medtr6g012880, Medtr6g014250, Medtr6g015170, Medtr6g015260, Medtr6g015280, Medtr6g015330, Medtr6g018720, Medtr6g018790, Medtr6g018860, Medtr6g022200, Medtr6g023685, Medtr6g023835, Medtr6g025730, Medtr6g027070, Medtr6g027300, Medtr6g027930, Medtr6g027990, Medtr6g028130,
Medtr6g033535, Medtr6g033715, Medtr6g033730, Medtr6g034625, Medtr6g034830, Medtr6g037370, Medtr6g038410, Medtr6g038420, Medtr6g038940, Medtr6g039180, Medtr6g039830, Medtr6g039950, Medtr6g042090, Medtr6g043280, Medtr6g045083, Medtr6g046890, Medtr6g054150, Medtr6g060630, Medtr6g069300, Medtr6g069560, Medtr6g069620, Medtr6g071990, Medtr6g072510, Medtr6g074750, Medtr6g078520,
Medtr6g078980, Medtr6g079580, Medtr6g086560, Medtr6g087210, Medtr6g088260, Medtr6g088670, Medtr6g088750, Medtr6g089250, Medtr6g089800, Medtr6g089930, Medtr6g090090, Medtr6g090180, Medtr6g090810, Medtr6g091650, Medtr6g091750, Medtr6g091990, Medtr6g092180, Medtr6g092720, Medtr6g092850, Medtr6g092860, Medtr6g092970, Medtr6g452820, Medtr6g461810, Medtr6g462100, Medtr6g464960,
Medtr6g466340, Medtr6g472110, Medtr6g478110, Medtr6g488150, Medtr6g488190, Medtr7g005880, Medtr7g006245, Medtr7g006280, Medtr7g007280, Medtr7g007770, Medtr7g009450, Medtr7g009470, Medtr7g009510, Medtr7g009540, Medtr7g009570, Medtr7g009810, Medtr7g012820, Medtr7g015640, Medtr7g017980, Medtr7g018670, Medtr7g019260, Medtr7g022050, Medtr7g022290, Medtr7g022360, Medtr7g022435,
Medtr7g024793, Medtr7g024873, Medtr7g024940, Medtr7g025630, Medtr7g025780, Medtr7g026130, Medtr7g026240, Medtr7g026700, Medtr7g026710, Medtr7g027165, Medtr7g028955, Medtr7g029450, Medtr7g033315, Medtr7g033635, Medtr7g034590, Medtr7g037430, Medtr7g037770, Medtr7g045185, Medtr7g053230, Medtr7g056417, Medtr7g056443, Medtr7g056513, Medtr7g056800, Medtr7g057920, Medtr7g060030,
Medtr7g061690, Medtr7g062070, Medtr7g065600, Medtr7g066870, Medtr7g066920, Medtr7g068040, Medtr7g068570, Medtr7g069640, Medtr7g069700, Medtr7g071340, Medtr7g071345, Medtr7g072390, Medtr7g074810, Medtr7g075900, Medtr7g077310, Medtr7g077670, Medtr7g078370, Medtr7g080575, Medtr7g081500, Medtr7g082490, Medtr7g083120, Medtr7g083210, Medtr7g083540, Medtr7g084020, Medtr7g085265,
Medtr7g085450, Medtr7g085600, Medtr7g086080, Medtr7g088260, Medtr7g089820, Medtr7g090100, Medtr7g091850, Medtr7g092810, Medtr7g095190, Medtr7g095490, Medtr7g095580, Medtr7g096080, Medtr7g096100, Medtr7g098290, Medtr7g099290, Medtr7g100230, Medtr7g100510, Medtr7g101740, Medtr7g102730, Medtr7g103450, Medtr7g103490, Medtr7g104020, Medtr7g104050, Medtr7g105770, Medtr7g105850,
Medtr7g106590, Medtr7g106900, Medtr7g106910, Medtr7g107080, Medtr7g109790, Medtr7g110390, Medtr7g110570, Medtr7g111350, Medtr7g111367, Medtr7g111380, Medtr7g111450, Medtr7g112417, Medtr7g113540, Medtr7g113980, Medtr7g114090, Medtr7g114850, Medtr7g115300, Medtr7g117680, Medtr7g118070, Medtr7g445460, Medtr7g498270, Medtr8g006905, Medtr8g006910, Medtr8g008820, Medtr8g010580,
Medtr8g011150, Medtr8g011170, Medtr8g011180, Medtr8g011410, Medtr8g011630, Medtr8g012240, Medtr8g012270, Medtr8g012350, Medtr8g014390, Medtr8g016170, Medtr8g017260, Medtr8g018690, Medtr8g019520, Medtr8g019710, Medtr8g020860, Medtr8g020915, Medtr8g021225, Medtr8g021380, Medtr8g021420, Medtr8g022110, Medtr8g022150, Medtr8g023960, Medtr8g027565, Medtr8g028020, Medtr8g028425,
Medtr8g028550, Medtr8g028555, Medtr8g031400, Medtr8g032230, Medtr8g032240, Medtr8g032980, Medtr8g033140, Medtr8g035720, Medtr8g035890, Medtr8g038830, Medtr8g040220, Medtr8g040890, Medtr8g040905, Medtr8g043480, Medtr8g044070, Medtr8g045640, Medtr8g045735, Medtr8g051640, Medtr8g057780, Medtr8g061030, Medtr8g062150, Medtr8g062530, Medtr8g062750, Medtr8g062790, Medtr8g063760,
Medtr8g065010, Medtr8g066952, Medtr8g068560, Medtr8g069250, Medtr8g069850, Medtr8g070540, Medtr8g071150, Medtr8g072610, Medtr8g072920, Medtr8g075150, Medtr8g075480, Medtr8g075755, Medtr8g075980, Medtr8g076640, Medtr8g077515, Medtr8g077590, Medtr8g078495, Medtr8g085960, Medtr8g086430, Medtr8g089380, Medtr8g089800, Medtr8g090140, Medtr8g092010, Medtr8g092350, Medtr8g092810,
Medtr8g094580, Medtr8g095020, Medtr8g095350, Medtr8g096050, Medtr8g096910, Medtr8g097100, Medtr8g097260, Medtr8g099390, Medtr8g100125, Medtr8g101470, Medtr8g102600, Medtr8g102950, Medtr8g102960, Medtr8g103820, Medtr8g104830, Medtr8g106170, Medtr8g106470, Medtr8g106570, Medtr8g107250, Medtr8g432590, Medtr8g442330, Medtr8g446550, Medtr8g447390, Medtr8g463740, Medtr8g463760,
Medtr8g464790, Medtr8g465480, Medtr8g467480, Medtr8g468030, Medtr8g468470, Medtr8g468570, Medtr8g468940, Medtr8g468980, Medtr8g470010, Medtr8g470890, Medtr8g471120
